A KEGG organism pathway
Organism: Vibrio astriarenae (Prokaryotes > Bacteria > other Gammaproteobacteria > Vibrio)
Derived from the reference map by orthology, which does not show that the pathway is active here.

## Reaction sequence 1
Step 1: Pimeloyl-[acyl-carrier protein] => 8-Amino-7-oxononanoate. Pimeloyl-[acyl-carrier protein] + L-Alanine <=> 8-Amino-7-oxononanoate + Acyl-carrier protein + CO2 (R10124, EC 2.3.1.47). Catalysed by 8-amino-7-oxononanoate synthase: bioF (GT360_05010).
Step 2: New starting compound: Pimeloyl-CoA => 8-Amino-7-oxononanoate. Pimeloyl-CoA + L-Alanine <=> 8-Amino-7-oxononanoate + CoA + CO2 (R03210, EC 2.3.1.47). Catalysed by 8-amino-7-oxononanoate synthase: bioF.
Step 3: 8-Amino-7-oxononanoate => 7,8-Diaminononanoate. S-Adenosyl-L-methionine + 8-Amino-7-oxononanoate <=> S-Adenosyl-4-methylthio-2-oxobutanoate + 7,8-Diaminononanoate (R03231, EC 2.6.1.62). Catalysed by adenosylmethionine---8-amino-7-oxononanoate aminotransferase: bioA (GT360_05000).
Step 4: 7,8-Diaminononanoate => Dethiobiotin. ATP + 7,8-Diaminononanoate + CO2 <=> ADP + Orthophosphate + Dethiobiotin (R03182, EC 6.3.3.3). Catalysed by dethiobiotin synthetase: bioD (GT360_05020).
Step 5: Dethiobiotin => Biotin. Dethiobiotin + Sulfur donor + 2 S-Adenosyl-L-methionine + 2 e- + 2 H+ <=> Biotin + 2 L-Methionine + 2 5'-Deoxyadenosine (R01078, EC 2.8.1.6). Catalysed by biotin synthase: bioB (GT360_05005).

## Reaction sequence 2 (genes listed for only part of it)
Step 1: Malonyl-[acyl-carrier protein] => Malonyl-[acp] methyl ester. S-Adenosyl-L-methionine + Malonyl-[acyl-carrier protein] <=> S-Adenosyl-L-homocysteine + Malonyl-[acp] methyl ester (R09543, EC 2.1.1.197). Catalysed by malonyl-CoA O-methyltransferase: bioC (GT360_05015).
Step 2: Malonyl-[acp] methyl ester => 3-Ketoglutaryl-[acp] methyl ester. Malonyl-[acp] methyl ester + Malonyl-[acyl-carrier protein] <=> 3-Ketoglutaryl-[acp] methyl ester + CO2 + Acyl-carrier protein (R10115, EC 2.3.1.179, 2.3.1.41). Catalysed by 3-oxoacyl-[acyl-carrier-protein] synthase I: fabB (GT360_04530); 3-oxoacyl-[acyl-carrier-protein] synthase II: fabF (GT360_04815).
Step 3: 3-Ketoglutaryl-[acp] methyl ester => 3-Hydroxyglutaryl-[acp] methyl ester. 3-Ketoglutaryl-[acp] methyl ester + NADPH + H+ <=> 3-Hydroxyglutaryl-[acp] methyl ester + NADP+ (R10116, EC 1.1.1.100). Catalysed by 3-oxoacyl-[acyl-carrier protein] reductase: fabG (GT360_04805), GT360_18125.
Step 4: 3-Hydroxyglutaryl-[acp] methyl ester => Enoylglutaryl-[acp] methyl ester. 3-Hydroxyglutaryl-[acp] methyl ester <=> Enoylglutaryl-[acp] methyl ester + H2O (R10117, EC 4.2.1.59). Catalysed by 3-hydroxyacyl-[acyl-carrier-protein] dehydratase: fabZ (GT360_10855).
Step 5: Enoylglutaryl-[acp] methyl ester => Glutaryl-[acp] methyl ester. Reaction R10118. No gene is listed for this step.
Step 6: Glutaryl-[acp] methyl ester => 3-Ketopimeloyl-[acp] methyl ester. Glutaryl-[acp] methyl ester + Malonyl-[acyl-carrier protein] <=> 3-Ketopimeloyl-[acp] methyl ester + CO2 + Acyl-carrier protein (R10119, EC 2.3.1.179, 2.3.1.41). Catalysed by 3-oxoacyl-[acyl-carrier-protein] synthase I: fabB; 3-oxoacyl-[acyl-carrier-protein] synthase II: fabF.
Step 7: 3-Ketopimeloyl-[acp] methyl ester => 3-Hydroxypimeloyl-[acp] methyl ester. 3-Ketopimeloyl-[acp] methyl ester + NADPH + H+ <=> 3-Hydroxypimeloyl-[acp] methyl ester + NADP+ (R10120, EC 1.1.1.100). Catalysed by 3-oxoacyl-[acyl-carrier protein] reductase: fabG, GT360_18125.
Step 8: 3-Hydroxypimeloyl-[acp] methyl ester => Enoylpimeloyl-[acp] methyl ester. 3-Hydroxypimeloyl-[acp] methyl ester <=> Enoylpimeloyl-[acp] methyl ester + H2O (R10121, EC 4.2.1.59). Catalysed by 3-hydroxyacyl-[acyl-carrier-protein] dehydratase: fabZ.
Step 9: Enoylpimeloyl-[acp] methyl ester => Pimeloyl-[acyl-carrier protein] methyl ester. Reaction R10122. No gene is listed for this step.
Step 10: Pimeloyl-[acyl-carrier protein] methyl ester => Pimeloyl-[acyl-carrier protein]. Pimeloyl-[acyl-carrier protein] methyl ester + H2O <=> Pimeloyl-[acyl-carrier protein] + Methanol (R09725, EC 3.1.1.85). Catalysed by pimeloyl-[acyl-carrier protein] methyl ester esterase: bioH (GT360_13760).

## Further reactions
8-Amino-7-(carboxyamino)nonanoate => Dethiobiotin. 8-Amino-7-(carboxyamino)nonanoate + ATP <=> Dethiobiotin + ADP + Orthophosphate (R12934, EC 6.3.3.3). Catalysed by dethiobiotin synthetase: bioD.
Biotin => Biotinyl-5'-AMP. ATP + Biotin <=> Diphosphate + Biotinyl-5'-AMP (R01074, EC 6.3.4.15). Catalysed by BirA family transcriptional regulator, biotin operon repressor / biotin---[acetyl-CoA-carboxylase] ligase: birA (GT360_01275).
Biotinyl-5'-AMP => Holo-[carboxylase]. Biotinyl-5'-AMP + Apo-[carboxylase] <=> AMP + Holo-[carboxylase] (R05145, EC 6.3.4.15). Catalysed by BirA family transcriptional regulator, biotin operon repressor / biotin---[acetyl-CoA-carboxylase] ligase: birA.

The pathway described above: Biotin metabolism - Vibrio astriarenae
KEGG pathway vas00780
Class: Metabolism > Metabolism of cofactors and vitamins

Biotin (vitamin H or vitamin B7) is the essential cofactor of biotin-dependent carboxylases, such as pyruvate carboxylase and acetyl-CoA carboxylase. Mammals cannot synthesize biotin, while in bacteria, fungi, and plants it is synthesized from pimelate thioester through different pathways. In E. coli and many organisms, pimelate thioester is derived from malonyl-ACP. The pathway starts with the methylation to malonyl-ACP methyl ester, followed by the fatty acid chain elongation cycle to form pimeloyl-ACP methyl ester, which is then demethylated to form pimeloyl-ACP. Pimeloyl-ACP is converted to biotin through the final four steps in the biotin bicyclic ring assembly, which are conserved among biotin-producing organisms. In B. subtilis, biotin is derived from pimeloyl-ACP formed by oxidative cleavage of long-chain acyl-ACPs. Some bacteria synthesize biotin from pimeloyl-CoA derived from pimelate. Biotin is covalently attached to biotin-dependent carboxylase by biotin protein ligase, also known as holocarboxylase synthase in mammals, to form an active holocarboxylase. After degradation of the biotinylated carboxylase into biocytin, it is further degraded by biotinidase to release free biotin, which is recycled in holocarboxylase synthesis. Biotin is catabolized by beta-oxidation of the valeric acid side chain or oxidation of sulfur in the heterocyclic ring.

## Modules complete in this genome
Biotin biosynthesis, pimeloyl-ACP/CoA => biotin (M00123)
